Peptidoglycan biosynthesis in Flexivirga caeni

Class: Cell wall biogenesis. Proteins placed by automatic annotation (unreviewed entries).

Member: D-alanine--D-alanine ligase (EC 6.3.2.4). Genes: ddl (EFY87_07485, A0A3M9MCG9)
  2 D-alanine + ATP = D-alanyl-D-alanine + ADP + phosphate + H(+) [RHEA:11224]
Member: UDP-N-acetylmuramate dehydrogenase (EC 1.3.1.98). Genes: murB (EFY87_10740, A0A3M9M8W5)
  UDP-N-acetyl-alpha-D-muramate + NADP(+) = UDP-N-acetyl-3-O-(1-carboxyvinyl)-alpha-D-glucosamine + NADPH + H(+) [RHEA:12248]
Member: glutamate racemase (EC 5.1.1.3). Genes: murI (EFY87_11445, A0A3M9M6X8)
  L-glutamate = D-glutamate [RHEA:12813]
Member: UDP-N-acetylmuramoyl-L-alanine--D-glutamate ligase (EC 6.3.2.9). Genes: murD (EFY87_14950, A0A3M9M3U4)
  UDP-N-acetyl-alpha-D-muramoyl-L-alanine + D-glutamate + ATP = UDP-N-acetyl-alpha-D-muramoyl-L-alanyl-D-glutamate + ADP + phosphate + H(+) [RHEA:16429]
Member: UDP-N-acetylmuramate--L-alanine ligase (EC 6.3.2.8). Genes: murC (EFY87_14935, A0A3M9M3T8)
  UDP-N-acetyl-alpha-D-muramate + L-alanine + ATP = UDP-N-acetyl-alpha-D-muramoyl-L-alanine + ADP + phosphate + H(+) [RHEA:23372]
Member: UDP-N-acetylmuramoyl-tripeptide--D-alanyl-D-alanine ligase (EC 6.3.2.10). Genes: murF (EFY87_14960, A0A3M9M430)
  D-alanyl-D-alanine + UDP-N-acetyl-alpha-D-muramoyl-L-alanyl-gamma-D-glutamyl-meso-2,6-diaminopimelate + ATP = UDP-N-acetyl-alpha-D-muramoyl-L-alanyl-gamma-D-glutamyl-meso-2,6-diaminopimeloyl-D-alanyl-D-alanine + ADP + phosphate + H(+) [RHEA:28374]
Member: phospho-N-acetylmuramoyl-pentapeptide-transferase (EC 2.7.8.13). Genes: mraY (EFY87_14955, A0A3M9M508)
  UDP-N-acetyl-alpha-D-muramoyl-L-alanyl-gamma-D-glutamyl-meso-2,6-diaminopimeloyl-D-alanyl-D-alanine + di-trans,octa-cis-undecaprenyl phosphate = di-trans,octa-cis-undecaprenyl diphospho-N-acetyl-alpha-D-muramoyl-L-alanyl-D-glutamyl-meso-2,6-diaminopimeloyl-D-alanyl-D-alanine + UMP [RHEA:28386]
Member: undecaprenyldiphospho-muramoylpentapeptide beta-N-acetylglucosaminyltransferase (EC 2.4.1.227). Genes: murG (EFY87_14940, A0A3M9M417)
  di-trans,octa-cis-undecaprenyl diphospho-N-acetyl-alpha-D-muramoyl-L-alanyl-D-glutamyl-meso-2,6-diaminopimeloyl-D-alanyl-D-alanine + UDP-N-acetyl-alpha-D-glucosamine = di-trans,octa-cis-undecaprenyl diphospho-[N-acetyl-alpha-D-glucosaminyl-(1->4)]-N-acetyl-alpha-D-muramoyl-L-alanyl-D-glutamyl-meso-2,6-diaminopimeloyl-D-alanyl-D-alanine + UDP + H(+) [RHEA:31227]
Other members. Genes: EFY87_04710 (A0A3M9MFK1), EFY87_03775 (A0A3M9MGX6), murE (EFY87_02250, A0A3M9MIQ1), EFY87_02000 (A0A3M9MIT3)
